ceramide degradation

Organism: Zea mays B73
Source: MaizeGDB_E2P2_B73 E2P2 pathway table (computationally predicted pathway/genome database)

Identifier: PWY-6483
Pathway class: Fatty Acid and Lipid Degradation
Evidence in the reference record: computational

Summary (from the reference record of this pathway):
General Background Sphingolipids are ubiquitous cell components present in eukaryotes and bacteria. A sphingolipid molecule is typically composed of a long-chain base (LCB, also known as sphingoid base), an amide linked fatty acyl chain, and a polar head. Ceramides (without a polar head group), glycosylceramides, and glycosylinositolphosphoceramides (GIPCs) are the predominant plant sphingolipids. Sphingomyelin, with phosphocholine as the polar head group, is the major sphingolipid in animals. Yeast contains predominantly inositolphosphoceramides (reviewed in [PMID 20028469]. Some physiological roles of sphingolipids have been determined. Ceramides have been well known as inducers of programmed cell death in animal cells, and the same role was evidenced in plants (reviewed in [PMID 20028469]). In plants, GIPCs are involved in maintaining Golgi and ER integrity, in symbiosis, and function as GPI anchors for proteins (reviewed in [PMID 20028469]). Glycosylsphingolipids play roles in increasing plasma membrane stability, reducing ion permeability and pathogenesis. They were also implicated in chilling and freezing tolerance, as well as drought tolerance in plants (reviewed in [PMID 20028469]). Free LCBs (sphingoids) and phosphorylated LCBs (LCB-Ps, sphingoid 1-phosphates) were implicated as mediators of cellular responses. Like ceramides, LCBs were shown to promote programmed cell death in mammalian and plant cells. LCB-Ps were shown to be signaling intermediates in various cellular responses such as proliferation, differentiation, and cytoskeleton organization (reviewed in [PMID 20028469]). About This Pathway Ceramides are degraded by ceramidases. Ceramidases hydrolyze the N-acyl linkage between the long chain bases and the fatty acyl moieties. Ceramidases have been well characterized from human, yeast and a number of other organisms. The only characterized plant ceramidase is a rice ceramidase which however did not act with any of the predominant plant ceramides in vitro [PMID 18547394]. Expressing the rice ceramidase in a yeast mutant increased the yeast endogenous phytoceramide level, which indicated a reverse ceramidase activity of the rice enzyme. The in planta role of this plant ceramidase is unclear. Free long chain bases liberated from ceramides are further degraded into corresponding aldehydes and a phosphorylethanolamine via the intermediate long chain base 1-phosphates.

Reactions in order:
1. a ceramide + H2O => a sphingoid base + a fatty acid (EC 3.5.1.23; RXN-11375)
   enzyme: ceramidase, encoded by Zm00001eb053880, Zm00001eb112600, Zm00001eb120220, Zm00001eb153240, Zm00001eb156160, Zm00001eb159440, Zm00001eb168880, Zm00001eb213920, Zm00001eb216900, Zm00001eb228280, Zm00001eb254580, Zm00001eb265720, Zm00001eb272180, Zm00001eb278250, Zm00001eb293190, Zm00001eb353360, Zm00001eb353390, Zm00001eb353440, Zm00001eb353780
2. a sphingoid base + ATP => a sphingoid 1-phosphate + ADP + H+ (EC 2.7.1.91; RXN-11376)
   enzyme: sphingosine kinase, encoded by Zm00001eb043540, Zm00001eb106910, Zm00001eb135180, Zm00001eb172780, Zm00001eb309690, Zm00001eb324260, Zm00001eb367080, Zm00001eb427640
3. a sphingoid 1-phosphate => O-phosphoethanolamine + an aldehyde (RXN-11377)
   no enzyme is linked to this step in the database

Genes (27): Zm00001eb053880, Zm00001eb112600, Zm00001eb120220, Zm00001eb153240, Zm00001eb156160, Zm00001eb159440, Zm00001eb168880, Zm00001eb213920, Zm00001eb216900, Zm00001eb228280, Zm00001eb254580, Zm00001eb265720, Zm00001eb272180, Zm00001eb278250, Zm00001eb293190, Zm00001eb353360, Zm00001eb353390, Zm00001eb353440, Zm00001eb353780, Zm00001eb043540, Zm00001eb106910, Zm00001eb135180, Zm00001eb172780, Zm00001eb309690, Zm00001eb324260, Zm00001eb367080, Zm00001eb427640
